A KEGG organism pathway
Organism: Thermofilum adornatum 1505 (Prokaryotes > Archaea > Thermoproteota > Thermofilum)
The steps and any description are KEGG's general ones. This genome's genes are matched to them by orthology.

Reactions
Succinate + Quinone => Fumarate + Hydroquinone. Quinone + Succinate <=> Hydroquinone + Fumarate (R02164, EC 1.3.5.1). Catalysed by succinate dehydrogenase iron-sulfur subunit: TCARB_0439; succinate dehydrogenase cytochrome b subunit: TCARB_0438; succinate dehydrogenase membrane anchor subunit: TCARB_0437.
Ubiquinone + NADH + H+ => Ubiquinol + NAD+. Ubiquinone + NADH + H+ + 4 H+ <=> Ubiquinol + NAD+ + 4 H+ (R11945, EC 7.1.1.2). Catalysed by NADH-quinone oxidoreductase subunit A: TCARB_0389; NADH-quinone oxidoreductase subunit B: TCARB_0390; NADH-quinone oxidoreductase subunit C: TCARB_0391; NADH-quinone oxidoreductase subunit D: TCARB_0392; NADH-quinone oxidoreductase subunit H: TCARB_0384; NADH-quinone oxidoreductase subunit I: TCARB_0394; NADH-quinone oxidoreductase subunit J: TCARB_0395; NADH-quinone oxidoreductase subunit K: TCARB_0396; NADH-quinone oxidoreductase subunit L: TCARB_0387, TCARB_0398; NADH-quinone oxidoreductase subunit M: TCARB_0397; NADH-quinone oxidoreductase subunit N: TCARB_0399; NAD(P)H-quinone oxidoreductase subunit 4L: TCARB_0386.

Other genes on the map
TCARB_0123: Heme O synthase, protoheme IX farnesyltransferase COX10-CtaB [K02257; EC 2.5.1.141]
TCARB_0826: cytochrome oxidase,subunit I (cydA-1) [K00425; EC 7.1.1.7]
TCARB_0827: Cytochrome d ubiquinol oxidase subunit I [K00425; EC 7.1.1.7]
TCARB_1614: V-type ATP synthase subunit A [K02117; EC 7.1.2.2, 7.2.2.1]
TCARB_1613: V-type ATP synthase subunit B [K02118]
TCARB_1612: V-type ATP synthase subunit D [K02120]
TCARB_0175: V-type ATP synthase subunit E [K02121]
TCARB_0174: V-type H+-transporting ATPase subunit E [K02107]
TCARB_1609: V-type ATP synthase subunit I [K02123]
TCARB_1610: V-type ATPase, C subunit [K02124]
TCARB_1189: Plasma membrane ATPase [K01535; EC 7.1.2.1]
TCARB_1404: Inorganic pyrophosphatase [K01507; EC 3.6.1.1]

The pathway described above: Oxidative phosphorylation - Thermofilum adornatum 1505
KEGG pathway tcb00190
Class: Metabolism > Energy metabolism
